# O-Antigen nucleotide sugar biosynthesis - Allobosea sp. Tri-49
KEGG pathway boi00541
Organism: Allobosea sp. Tri-49 (Prokaryotes > Bacteria > Alphaproteobacteria > Allobosea)
The steps and any description are KEGG's general ones. This genome's genes are matched to them by orthology.
Class: Metabolism > Glycan biosynthesis and metabolism

The O-antigen is a repetitive glycan polymer with a repeat unit of two to six sugar residues, and comprises the outermost and immunogenic domain of the lipopolysaccharide (map00540). Most of the sugar residues are derived from nucleotide sugars and the genes for their biosynthesis seem to be well conserved among Gram-negative bacterial species. They include UDP-sugars synthesized from Glc-1P via UDP-Glc or from GlcNAc-1P via UDP-GlcNAc, GDP-sugars synthesized from Fru-6P via GDP-Man, and dTDP-sugars and CDP-sugars synthesized from Glc-1P via dTDP-Glc and CDP-Glc, respectively. CMP-sugars are also synthesized from UDP-GlcNAc. The O-antigen nucleotide sugar biosynthesis genes often form gene clusters with glycosyltransferase genes and other processing genes such as for translocation and polymerization.

## dTDP-L-Rha biosynthesis, Glc-1P => dTDP-L-Rha (module M00793, complete in this genome)
1) D-Glucose 1-phosphate => dTDP-glucose. dTTP + D-Glucose 1-phosphate <=> Diphosphate + dTDP-glucose (R02328, EC 2.7.7.24). Catalysed by glucose-1-phosphate thymidylyltransferase: BLM15_27915.
2) dTDP-glucose => dTDP-4-oxo-6-deoxy-D-glucose. dTDP-glucose <=> dTDP-4-oxo-6-deoxy-D-glucose + H2O (R06513, EC 4.2.1.46). Catalysed by dTDP-glucose 4,6-dehydratase: BLM15_19280.
3) dTDP-4-oxo-6-deoxy-D-glucose <=> dTDP-4-dehydro-beta-L-rhamnose (R06514, EC 5.1.3.13). Catalysed by dTDP-4-dehydrorhamnose 3,5-epimerase: BLM15_08035, BLM15_19275.
4) dTDP-4-dehydro-beta-L-rhamnose => dTDP-L-rhamnose. dTDP-L-rhamnose + NADP+ <=> dTDP-4-dehydro-beta-L-rhamnose + NADPH + H+ (R02777, EC 1.1.1.133). Catalysed by dTDP-4-dehydrorhamnose reductase: BLM15_25090, BLM15_28275.

## CMP-KDO biosynthesis, ribulose-5P => CMP-KDO (module M00063, partly present)
1) D-Ribulose 5-phosphate <=> D-Arabinose 5-phosphate. D-Arabinose 5-phosphate <=> D-Ribulose 5-phosphate (R01530, EC 5.3.1.13). Catalysed by arabinose-5-phosphate isomerase: BLM15_22340.
2) D-Arabinose 5-phosphate => 3-Deoxy-D-manno-octulosonate 8-phosphate. 3-Deoxy-D-manno-octulosonate 8-phosphate + Orthophosphate <=> Phosphoenolpyruvate + D-Arabinose 5-phosphate + H2O (R03254, EC 2.5.1.55). Catalysed by 2-dehydro-3-deoxyphosphooctonate aldolase (KDO 8-P synthase): BLM15_07855.
3) 3-Deoxy-D-manno-octulosonate 8-phosphate => 3-Deoxy-D-manno-octulosonate. Reaction R03350. No gene is listed for this step.
4) 3-Deoxy-D-manno-octulosonate => CMP-3-deoxy-D-manno-octulosonate. CTP + 3-Deoxy-D-manno-octulosonate <=> Diphosphate + CMP-3-deoxy-D-manno-octulosonate (R03351, EC 2.7.7.38). Catalysed by 3-deoxy-manno-octulosonate cytidylyltransferase (CMP-KDO synthetase): BLM15_15975.

## UDP-L-FucNAc biosynthesis, UDP-GlcNAc => UDP-L-FucNAc (module M00923, partly present)
1) UDP-N-acetyl-alpha-D-glucosamine => UDP-2-acetamido-2,6-dideoxy-beta-L-arabino-hexos-4-ulose. UDP-N-acetyl-alpha-D-glucosamine <=> UDP-2-acetamido-2,6-dideoxy-beta-L-arabino-hexos-4-ulose + H2O (R09697, EC 4.2.1.115). Catalysed by UDP-N-acetylglucosamine 4,6-dehydratase: BLM15_25085.
2) UDP-2-acetamido-2,6-dideoxy-beta-L-arabino-hexos-4-ulose => UDP-2-acetamido-2,6-dideoxy-beta-L-lyxo-4-hexulose. Reaction R12553. No gene is listed for this step.
3) UDP-2-acetamido-2,6-dideoxy-beta-L-lyxo-4-hexulose => UDP-2-acetamido-2,6-dideoxy-beta-L-talose. Reaction R12552. No gene is listed for this step.
4) UDP-2-acetamido-2,6-dideoxy-beta-L-talose <=> UDP-N-acetyl-beta-L-fucosamine (R10676, EC 5.1.3.28). Catalysed by UDP-N-acetyl-L-fucosamine synthase: BLM15_25080.

## Further reactions
UDP-glucose => UDP-glucuronate. UDP-glucose + H2O + 2 NAD+ <=> UDP-glucuronate + 2 NADH + 2 H+ (R00286, EC 1.1.1.22). Catalysed by UDPglucose 6-dehydrogenase: BLM15_13110.
D-Glucose 1-phosphate <=> CDP-glucose. CTP + D-Glucose 1-phosphate <=> Diphosphate + CDP-glucose (R00956, EC 2.7.7.33). Catalysed by glucose-1-phosphate cytidylyltransferase: BLM15_08045.
UDP-N-acetyl-alpha-D-glucosamine => UDP-N-acetyl-2-amino-2-deoxy-D-glucuronate. UDP-N-acetyl-alpha-D-glucosamine + 2 NAD+ + H2O <=> UDP-N-acetyl-2-amino-2-deoxy-D-glucuronate + 2 NADH + 2 H+ (R00421, EC 1.1.1.136). Catalysed by UDP-N-acetyl-D-glucosamine dehydrogenase: BLM15_25135.
dTDP-4-oxo-6-deoxy-D-glucose => dTDP-4-amino-4,6-dideoxy-D-galactose. dTDP-4-amino-4,6-dideoxy-D-galactose + 2-Oxoglutarate <=> dTDP-4-oxo-6-deoxy-D-glucose + L-Glutamate (R04438, EC 2.6.1.59). Catalysed by dTDP-4-amino-4,6-dideoxygalactose transaminase: BLM15_24340.
UDP-N-acetyl-alpha-D-glucosamine <=> UDP-N-acetyl-D-mannosamine (R00420, EC 5.1.3.14). Catalysed by UDP-N-acetylglucosamine 2-epimerase (non-hydrolysing): BLM15_25080.
D-Mannose 1-phosphate <=> GDP-mannose. GTP + D-Mannose 1-phosphate <=> Diphosphate + GDP-mannose (R00885, EC 2.7.7.13). Catalysed by mannose-1-phosphate guanylyltransferase / mannose-6-phosphate isomerase: BLM15_01020, BLM15_08070.
D-Glucose 1-phosphate <=> UDP-glucose. UTP + D-Glucose 1-phosphate <=> Diphosphate + UDP-glucose (R00289, EC 2.7.7.9). Catalysed by UTP--glucose-1-phosphate uridylyltransferase: BLM15_22330.
N-Acetyl-alpha-D-glucosamine 1-phosphate => UDP-N-acetyl-alpha-D-glucosamine. UTP + N-Acetyl-alpha-D-glucosamine 1-phosphate <=> Diphosphate + UDP-N-acetyl-alpha-D-glucosamine (R00416, EC 2.7.7.23). Catalysed by bifunctional UDP-N-acetylglucosamine pyrophosphorylase / glucosamine-1-phosphate N-acetyltransferase: BLM15_05895.

## Compounds on the reference map, across all species
UDP-glucose; UDP-N-acetyl-alpha-D-glucosamine; UDP-alpha-D-galactose; D-Fructose 6-phosphate; GDP-mannose; D-Glucose 1-phosphate; CMP-N-acetylneuraminate; UDP-glucuronate; UDP-N-acetyl-D-galactosamine; N-Acetylneuraminate; D-Mannose 6-phosphate; GDP-L-fucose; CDP-glucose; UDP-D-galacturonate; D-Mannose 1-phosphate; N-Acetyl-D-mannosamine; dTDP-4-dehydro-beta-L-rhamnose; dTDP-glucose; UDP-N-acetyl-D-mannosamine; CDP-4-dehydro-6-deoxy-D-glucose; GDP-4-dehydro-6-deoxy-D-mannose; CDP-abequose; UDP-L-iduronate; GDP-6-deoxy-D-talose; GDP-6-deoxy-D-mannose; dTDP-6-deoxy-beta-L-talose; dTDP-L-rhamnose; CDP-3,6-dideoxy-D-glucose; CDP-3,6-dideoxy-D-mannose; UDP-alpha-D-galactofuranose; dTDP-4-amino-4,6-dideoxy-D-glucose; CDP-4-dehydro-3,6-dideoxy-D-glucose; dTDP-4-amino-4,6-dideoxy-D-galactose; N-Acetyl-alpha-D-glucosamine 1-phosphate; UDP-N-acetyl-2-amino-2-deoxy-D-glucuronate; UDP-2-acetamido-4-dehydro-2,6-dideoxyglucose; UDP-2-acetamido-4-amino-2,4,6-trideoxy-alpha-D-glucose; dTDP-4-acetamido-4,6-dideoxy-D-glucose; UDP-N-acetyl-D-mannosaminouronate; dTDP-D-fucose; dTDP-4-oxo-6-deoxy-D-glucose; dTDP-3-oxo-6-deoxy-D-glucose; dTDP-3-amino-3,6-dideoxy-D-glucose; UDP-N-acetyl-D-galactosaminuronic acid; CDP-4-dehydro-3,6-dideoxy-D-glucose epimer; CDP-ascarylose; UDP-2,3-diacetamido-2,3-dideoxy-alpha-D-glucuronate; UDP-2,3-diacetamido-2,3-dideoxy-alpha-D-mannuronate; UDP-2-acetamido-2,6-dideoxy-beta-L-arabino-hexos-4-ulose; dTDP-3-amino-3,6-dideoxy-alpha-D-galactopyranose; dTDP-3-dehydro-6-deoxy-alpha-D-galactopyranose; UDP-4-amino-4,6-dideoxy-N-acetyl-beta-L-altrosamine; UDP-2,4-bis(acetamido)-2,4,6-trideoxy-beta-L-altropyranose; 2,4-Bis(acetamido)-2,4,6-trideoxy-beta-L-altropyranose; Pseudaminic acid; CMP-pseudaminic acid; dTDP-3-acetamido-3,6-dideoxy-alpha-D-galactopyranose; UDP-2-acetamido-3-amino-2,3-dideoxy-alpha-D-glucuronate; UDP-2-acetamido-2-deoxy-alpha-D-ribo-hex-3-uluronate; dTDP-4-acetamido-4,6-dideoxy-alpha-D-galactose; GDP-4-dehydro-3,6-dideoxy-alpha-D-mannose; GDP-beta-L-colitose; GDP-4-amino-4,6-dideoxy-alpha-D-mannose; GDP-4-acetamido-4,6-dideoxy-alpha-D-mannose; dTDP-alpha-D-fucofuranose; UDP-2-acetamido-2,6-dideoxy-beta-L-talose; UDP-2-acetamido-2,6-dideoxy-beta-L-lyxo-4-hexulose; UDP-N-acetyl-beta-L-fucosamine; UDP-2-acetamido-2-deoxy-alpha-D-galacturonamide; UDP-2,3-dideoxy-2-acetamido-3-acetamidino-alpha-D-mannuronic acid; UDP-2-acetamido-4-(D-alanylamino)-2,4,6-trideoxy-alpha-D-glucopyranose; UDP-2-acetamido-4-(D-alanylamino)-2,4,6-trideoxy-alpha-D-mannopyranose; 2-Acetamido-4-(D-alanylamino)-2,4,6-trideoxy-D-mannopyranose; 5-N-Acetyl-7-N-(D-alanyl)-legionaminic acid; CMP-5-N-acetyl-7-N-(D-alanyl)-legionaminic acid; UDP-2,4-diacetamido-2,4,6-trideoxy-beta-L-idose; UDP-2,4-diacetamido-2,4,6-trideoxy-beta-L-gulose; 2,4-Diacetamido-2,4,6-trideoxy-beta-L-gulose; 5,7-Diacetamido-3,5,7,9-tetradeoxy-L-glycero-D-galacto-non-2-ulosonic acid; CMP-5,7-diacetamido-3,5,7,9-tetradeoxy-L-glycero-D-galacto-non-2-ulosonic acid; dTDP-3-acetamido-3,6-dideoxy-alpha-D-glucose; UDP-2-acetamido-2,6-dideoxy-beta-L-mannose; UDP-2-acetamido-2,6-dideoxy-beta-L-glucose; UDP-2-acetamido-2,6-dideoxy-alpha-D-galactose; UDP-2-acetamido-2,6-dideoxy-alpha-D-glucose; UDP-2,6-dideoxy-2-acetamidino-beta-L-galactose; UDP-4-amino-4,6-dideoxy-N-acetyl-beta-L-idosamine; GDP-N-formyl-alpha-D-perosamine; UDP-2-acetamido-4-amino-2,4,6-trideoxy-D-galactose; UDP-2-acetamido-2-deoxy-L-altruronic acid

## Modules complete in this genome
dTDP-L-Rha biosynthesis, Glc-1P => dTDP-L-Rha (M00793)

## Related pathways
Amino sugar and nucleotide sugar metabolism
